Organism: Zea mays
Source: MapMan bin assignment (PLAZA 5.0)

Genes assigned to this bin (1):
- LOC100193255 (uncharacterized LOC100193255)

MapMan bin: Coenzyme metabolism > chlorophyll metabolism > chlorophyll biosynthesis > Mg-protoporphyrin IX monomethylester cyclase complex > scaffolding component LCAA
Identifier: 7.13.1.3.2
Parent bin: Coenzyme metabolism > chlorophyll metabolism > chlorophyll biosynthesis > Mg-protoporphyrin IX monomethylester cyclase complex
